(R)-mevalonate degradation in Roseovarius litorisediminis

Class: Metabolic intermediate metabolism. Proteins placed by automatic annotation (unreviewed entries).

Sub-pathway: (S)-3-hydroxy-3-methylglutaryl-CoA from (R)-mevalonate
Step 1 of 1: hydroxymethylglutaryl-CoA reductase (EC 1.1.1.88). Genes: mvaA (PEL8287_00198, A0A1Y5R793)
  (R)-mevalonate + 2 NAD(+) + CoA = (3S)-3-hydroxy-3-methylglutaryl-CoA + 2 NADH + 2 H(+) [RHEA:14833]
